EMBL GEMs Spirulina major PCC 6313: Glutamate metabolism
Organism: Spirulina major PCC 6313
3 reactions and 5 genes.
The model file names no subsystems; reactions are grouped by the subsystem or pathway that their identifiers have in BiGG, VMH, KEGG or MetaCyc, so a group may be only a fragment of its pathway.

1. Glutamine synthetase, EC 6.3.1.2
   ATP + L-Glutamate + Ammonium -> ADP + L-Glutamine + H+ + Phosphate  (cytosol)
   Genes: WP_072619564.1 or WP_072622529.1

2. Glutamate synthase  NADH2, EC 1.4.1.14
   2-Oxoglutarate + L-Glutamine + H+ + NADH -> 2 L-Glutamate + NAD+  (cytosol)
   Genes: WP_072619824.1 and WP_072622114.1

3. Glutamate dehydrogenase (NADP), EC 1.4.1.4
   L-Glutamate + H2O + NADP+ <-> 2-Oxoglutarate + H+ + NADPH + Ammonium  (cytosol)
   Genes: WP_072621771.1